AGORA2 Alcaligenes faecalis NBIB 017: Exchange/demand reaction
Organism: Alcaligenes faecalis NBIB 017
145 reactions and 106 genes.

- ATP + H2O → ADP + H+ + phosphate in the cytosol. Demand for ATP, Cytosolic, no gene assigned.
- → DNA replication in the cytosol. DNA replication, encoded by Alcaligenes_faecalis_NBIB_017__.RAST.CDS.609 and Alcaligenes_faecalis_NBIB_017__.RAST.CDS.466 and Alcaligenes_faecalis_NBIB_017__.RAST.CDS.1963 and Alcaligenes_faecalis_NBIB_017__.RAST.CDS.2808 and Alcaligenes_faecalis_NBIB_017__.RAST.CDS.1306 and (Alcaligenes_faecalis_NBIB_017__.RAST.CDS.1025 or Alcaligenes_faecalis_NBIB_017__.RAST.CDS.1739) and Alcaligenes_faecalis_NBIB_017__.RAST.CDS.504 and unknown gene and Alcaligenes_faecalis_NBIB_017__.RAST.CDS.503 and Alcaligenes_faecalis_NBIB_017__.RAST.CDS.2806 and Alcaligenes_faecalis_NBIB_017__.RAST.CDS.1520 and Alcaligenes_faecalis_NBIB_017__.RAST.CDS.2216 and Alcaligenes_faecalis_NBIB_017__.RAST.CDS.3474 and unknown genes and Alcaligenes_faecalis_NBIB_017__.RAST.CDS.577 and Alcaligenes_faecalis_NBIB_017__.RAST.CDS.3475 and Alcaligenes_faecalis_NBIB_017__.RAST.CDS.1583 and unknown gene and Alcaligenes_faecalis_NBIB_017__.RAST.CDS.3476 and unknown gene and Alcaligenes_faecalis_NBIB_017__.RAST.CDS.164 and Alcaligenes_faecalis_NBIB_017__.RAST.CDS.3756.
- → Protein biosynthesis in the cytosol. Protein biosynthesis, encoded by Alcaligenes_faecalis_NBIB_017__.RAST.CDS.484 and Alcaligenes_faecalis_NBIB_017__.RAST.CDS.1093 and Alcaligenes_faecalis_NBIB_017__.RAST.CDS.489 and Alcaligenes_faecalis_NBIB_017__.RAST.CDS.1549 and Alcaligenes_faecalis_NBIB_017__.RAST.CDS.1108 and Alcaligenes_faecalis_NBIB_017__.RAST.CDS.1551 and Alcaligenes_faecalis_NBIB_017__.RAST.CDS.1411 and Alcaligenes_faecalis_NBIB_017__.RAST.CDS.1096 and Alcaligenes_faecalis_NBIB_017__.RAST.CDS.1408 and Alcaligenes_faecalis_NBIB_017__.RAST.CDS.1097 and Alcaligenes_faecalis_NBIB_017__.RAST.CDS.3267 and Alcaligenes_faecalis_NBIB_017__.RAST.CDS.3268 and Alcaligenes_faecalis_NBIB_017__.RAST.CDS.1060 and Alcaligenes_faecalis_NBIB_017__.RAST.CDS.1055 and Alcaligenes_faecalis_NBIB_017__.RAST.CDS.1101 and Alcaligenes_faecalis_NBIB_017__.RAST.CDS.2421 and Alcaligenes_faecalis_NBIB_017__.RAST.CDS.1495 and Alcaligenes_faecalis_NBIB_017__.RAST.CDS.467 and Alcaligenes_faecalis_NBIB_017__.RAST.CDS.1917 and Alcaligenes_faecalis_NBIB_017__.RAST.CDS.3217 and Alcaligenes_faecalis_NBIB_017__.RAST.CDS.1062 and Alcaligenes_faecalis_NBIB_017__.RAST.CDS.1050 and unknown gene and Alcaligenes_faecalis_NBIB_017__.RAST.CDS.1552 and Alcaligenes_faecalis_NBIB_017__.RAST.CDS.1618 and Alcaligenes_faecalis_NBIB_017__.RAST.CDS.1119 and Alcaligenes_faecalis_NBIB_017__.RAST.CDS.1258 and Alcaligenes_faecalis_NBIB_017__.RAST.CDS.3744 and Alcaligenes_faecalis_NBIB_017__.RAST.CDS.1619 and Alcaligenes_faecalis_NBIB_017__.RAST.CDS.3256 and Alcaligenes_faecalis_NBIB_017__.RAST.CDS.1098 and Alcaligenes_faecalis_NBIB_017__.RAST.CDS.1049 and (Alcaligenes_faecalis_NBIB_017__.RAST.CDS.3772 or Alcaligenes_faecalis_NBIB_017__.RAST.CDS.1397 or Alcaligenes_faecalis_NBIB_017__.RAST.CDS.180 or Alcaligenes_faecalis_NBIB_017__.RAST.CDS.3194) and Alcaligenes_faecalis_NBIB_017__.RAST.CDS.491 and Alcaligenes_faecalis_NBIB_017__.RAST.CDS.3754 and Alcaligenes_faecalis_NBIB_017__.RAST.CDS.2761 and Alcaligenes_faecalis_NBIB_017__.RAST.CDS.1094 and Alcaligenes_faecalis_NBIB_017__.RAST.CDS.2913 and Alcaligenes_faecalis_NBIB_017__.RAST.CDS.1120 and Alcaligenes_faecalis_NBIB_017__.RAST.CDS.3274 and Alcaligenes_faecalis_NBIB_017__.RAST.CDS.2772 and Alcaligenes_faecalis_NBIB_017__.RAST.CDS.1257 and Alcaligenes_faecalis_NBIB_017__.RAST.CDS.1064 and Alcaligenes_faecalis_NBIB_017__.RAST.CDS.1059 and unknown gene and Alcaligenes_faecalis_NBIB_017__.RAST.CDS.1063 and Alcaligenes_faecalis_NBIB_017__.RAST.CDS.1047 and Alcaligenes_faecalis_NBIB_017__.RAST.CDS.3752 and Alcaligenes_faecalis_NBIB_017__.RAST.CDS.1617 and Alcaligenes_faecalis_NBIB_017__.RAST.CDS.3195 and Alcaligenes_faecalis_NBIB_017__.RAST.CDS.553 and Alcaligenes_faecalis_NBIB_017__.RAST.CDS.196 and Alcaligenes_faecalis_NBIB_017__.RAST.CDS.1105 and Alcaligenes_faecalis_NBIB_017__.RAST.CDS.3753 and Alcaligenes_faecalis_NBIB_017__.RAST.CDS.1061 and Alcaligenes_faecalis_NBIB_017__.RAST.CDS.2839 and Alcaligenes_faecalis_NBIB_017__.RAST.CDS.1099 and Alcaligenes_faecalis_NBIB_017__.RAST.CDS.961 and Alcaligenes_faecalis_NBIB_017__.RAST.CDS.1052 and Alcaligenes_faecalis_NBIB_017__.RAST.CDS.1631 and Alcaligenes_faecalis_NBIB_017__.RAST.CDS.2004 and Alcaligenes_faecalis_NBIB_017__.RAST.CDS.1051 and Alcaligenes_faecalis_NBIB_017__.RAST.CDS.1118 and Alcaligenes_faecalis_NBIB_017__.RAST.CDS.3002 and Alcaligenes_faecalis_NBIB_017__.RAST.CDS.1057 and Alcaligenes_faecalis_NBIB_017__.RAST.CDS.1095 and Alcaligenes_faecalis_NBIB_017__.RAST.CDS.1058 and Alcaligenes_faecalis_NBIB_017__.RAST.CDS.1968 and Alcaligenes_faecalis_NBIB_017__.RAST.CDS.1102 and Alcaligenes_faecalis_NBIB_017__.RAST.CDS.1100 and Alcaligenes_faecalis_NBIB_017__.RAST.CDS.1616 and Alcaligenes_faecalis_NBIB_017__.RAST.CDS.3478 and Alcaligenes_faecalis_NBIB_017__.RAST.CDS.3218 and Alcaligenes_faecalis_NBIB_017__.RAST.CDS.1056 and Alcaligenes_faecalis_NBIB_017__.RAST.CDS.1109 and Alcaligenes_faecalis_NBIB_017__.RAST.CDS.3193 and Alcaligenes_faecalis_NBIB_017__.RAST.CDS.479.
- → RNA transcription in the cytosol. RNA transcription, encoded by Alcaligenes_faecalis_NBIB_017__.RAST.CDS.2281 and unknown gene and Alcaligenes_faecalis_NBIB_017__.RAST.CDS.1048 and Alcaligenes_faecalis_NBIB_017__.RAST.CDS.1523 and unknown gene and Alcaligenes_faecalis_NBIB_017__.RAST.CDS.1117 and Alcaligenes_faecalis_NBIB_017__.RAST.CDS.465 and Alcaligenes_faecalis_NBIB_017__.RAST.CDS.1116 and Alcaligenes_faecalis_NBIB_017__.RAST.CDS.1238 and Alcaligenes_faecalis_NBIB_017__.RAST.CDS.487 and Alcaligenes_faecalis_NBIB_017__.RAST.CDS.2853 and unknown genes.
Boundary reactions, cytosol, leaves the system: 4-Hydroxy-benzyl alcohol; 5-deoxyribose; 5-Methylthio-D-ribose; glycolaldehyde.
Boundary reactions, extracellular space, both ways: meso-2,6-Diaminoheptanedioate; 2-Hydroxyphenylacetate; 4-Aminobenzoate; L-cysteate(1-); Acetate; Acetoacetate; N-acetyl-D-glucosamine; Adenine; Adenosine; Adenosylcobalamin; D-alanine; L-alanine; L-alanyl-L-aspartate; L-alanyl-L-glutamine; L-alanyl-L-glutamate; L-alanylglycine; L-alanyl-L-histidine; L-alanyl-L-leucine; L-alanyl-L-threonine; Arbutin; arsenite; arsenate; L-aspartate; (R)-3-hydroxybutyrate; Butyrate; butanesulfonate; benzoate; Benzamide; calcium(2+); Cob(I)alamin; Cob(II)alamin; Cadmium; L-cysteinylglycine; Choline; Citrate; Chloride; Carbon dioxide; Co2+; Cu2+; Cyanate; L-cysteine; ethanesulfonate; Fe2+; Fe3+; Ferrichrome; Folate; Formate; D-Fructose; Fumarate; galactitol; D-Glucosamine; glycolaldehyde; D-glucose; L-glutamine; L-glutamate; Glycine; Glycyl-L-asparagine; Glycyl-L-aspartate; glycine betaine; Glycerol 3-phosphate; Gly-Cys; Glycyl-L-glutamine; Glycyl-L-glutamate; Glycylleucine; Glycyl-L-methionine; Glycylphenylalanine; Glycylproline; Glycyl-L-tyrosine; proton; Water; Hydrogen sulfide; Hexadecanoate (n-C16:0); hexanesulfonate; Hg2+; L-histidine; Hypoxanthine; L-isoleucine; Indole; Isethionic acid; potassium; D-lactate; L-lactate; L-leucine; L-lysine; L-malate; Maltose; D-Mannose; D-Methionine; L-methionine; L-methionyl-L-alanine; L-methionine-R-sulfoxide; L-Methionine Sulfoxide; magnesium; Mn2+; D-Mannitol; 3-(n-Morpholino)Propanesulfonic Acid; Menaquinone 7; methanesulfonate; Nitrous oxide; Sodium; Ammonium; Nitric oxide; Nitrite; Nitrate; O2; octadecanoate (n-C18:0); Ornithine; oxalate(2-); phenylacetate; Lead; L-phenylalanine; Protoheme; keto-phenylpyruvate; hydrogenphosphate; Propionate; L-proline; Putrescine; Salicin; D-glucitol; D-serine; L-serine; sulfate; Spermidine; Succinate; Sucrose; sulfoacetate; Taurine; Trehalose; L-tryptophan; thiosulfate(2-); tetradecanoate (n-C14:0); uracil; Urea; L-valine; Xanthine; Zinc.
Boundary reactions, cytosol, both ways: Produced biomass.